L-histidine degradation into L-glutamate in Corallococcus coralloides DSM 2259

Class: Amino-acid degradation. Proteins placed by automatic annotation (unreviewed entries).

Sub-pathway: N-formimidoyl-L-glutamate from L-histidine
Step 1 of 3: histidine ammonia-lyase (EC 4.3.1.3). Genes: hutH (COCOR_04659, H8MJC9)
  L-histidine = trans-urocanate + NH4(+) [RHEA:21232]
Step 2 of 3: urocanate hydratase (EC 4.2.1.49). Genes: hutU (COCOR_03556, H8MLZ3)
  4-imidazolone-5-propanoate = trans-urocanate + H2O [RHEA:13101]
Step 3 of 3: imidazolonepropionase (EC 3.5.2.7). Genes: hutI (COCOR_03554, H8MLZ1)
  4-imidazolone-5-propanoate + H2O = N-formimidoyl-L-glutamate [RHEA:23660]
